Organism: Limnohabitans curvus. Proteins placed by automatic annotation (unreviewed entries).

Sub-pathway: CoA from (R)-pantothenate
Step 1 of 5: pantothenate kinase (EC 2.7.1.33). Genes: coaX (B9Z44_08525, A0A315EPC2)
  (R)-pantothenate + ATP = (R)-4'-phosphopantothenate + ADP + H(+) [RHEA:16373]
Step 3 of 5: phosphopantothenoylcysteine decarboxylase (EC 4.1.1.36); phosphopantothenate--cysteine ligase (CTP) (EC 6.3.2.5). Genes: coaBC (B9Z44_13280, A0A315EUL3)
  N-[(R)-4-phosphopantothenoyl]-L-cysteine + H(+) = (R)-4'-phosphopantetheine + CO2 [RHEA:16793]
  (R)-4'-phosphopantothenate + L-cysteine + CTP = N-[(R)-4-phosphopantothenoyl]-L-cysteine + CMP + diphosphate + H(+) [RHEA:19397]
Step 4 of 5: pantetheine-phosphate adenylyltransferase (EC 2.7.7.3). Genes: coaD (B9Z44_03340, A0A315ELF4)
  (R)-4'-phosphopantetheine + ATP + H(+) = 3'-dephospho-CoA + diphosphate [RHEA:19801]
Step 5 of 5: dephospho-CoA kinase (EC 2.7.1.24). Genes: coaE (B9Z44_04965, A0A315EP54)
  3'-dephospho-CoA + ATP = ADP + CoA + H(+) [RHEA:18245]

Pathway: coenzyme A biosynthesis (cofactor biosynthesis) in Limnohabitans curvus.
